A KEGG organism pathway
Organism: Kribbella qitaiheensis (Prokaryotes > Bacteria > Actinomycetota > Kribbella)
The steps and any description are KEGG's general ones. This genome's genes are matched to them by orthology.

Reaction sequence 1 (genes listed for only part of it):
Step 1: Palmitoyl-CoA => trans-Hexadec-2-enoyl-CoA. Palmitoyl-CoA + FAD <=> trans-Hexadec-2-enoyl-CoA + FADH2 (R01279, EC 1.3.3.6, 1.3.8.7, 1.3.8.8). Catalysed by acyl-CoA oxidase: F1D05_17220; acyl-CoA dehydrogenase: F1D05_20425, F1D05_21150, F1D05_22715, F1D05_38015; long-chain-acyl-CoA dehydrogenase: F1D05_03475.
Step 2: trans-Hexadec-2-enoyl-CoA <=> (S)-3-Hydroxyhexadecanoyl-CoA. (S)-3-Hydroxyhexadecanoyl-CoA <=> trans-Hexadec-2-enoyl-CoA + H2O (R04738, EC 4.2.1.17). Catalysed by enoyl-CoA hydratase: F1D05_07015; 3-hydroxyacyl-CoA dehydrogenase / enoyl-CoA hydratase / 3-hydroxybutyryl-CoA epimerase: F1D05_03505.
Step 3: (S)-3-Hydroxyhexadecanoyl-CoA <=> 3-Oxopalmitoyl-CoA. (S)-3-Hydroxyhexadecanoyl-CoA + NAD+ <=> 3-Oxopalmitoyl-CoA + NADH + H+ (R04737, EC 1.1.1.35). Catalysed by 3-hydroxyacyl-CoA dehydrogenase / enoyl-CoA hydratase / 3-hydroxybutyryl-CoA epimerase: F1D05_03505.
Step 4: 3-Oxopalmitoyl-CoA <=> Tetradecanoyl-CoA + Acetyl-CoA. Tetradecanoyl-CoA + Acetyl-CoA <=> CoA + 3-Oxopalmitoyl-CoA (R03991, EC 2.3.1.16). Catalysed by acetyl-CoA acyltransferase: F1D05_36930.
Step 5: Tetradecanoyl-CoA => trans-Tetradec-2-enoyl-CoA. Tetradecanoyl-CoA + FAD <=> trans-Tetradec-2-enoyl-CoA + FADH2 (R03990, EC 1.3.3.6, 1.3.8.7, 1.3.8.8). Catalysed by acyl-CoA oxidase: F1D05_17220; acyl-CoA dehydrogenase: F1D05_20425, F1D05_21150, F1D05_22715, F1D05_38015; long-chain-acyl-CoA dehydrogenase: F1D05_03475.
Step 6: trans-Tetradec-2-enoyl-CoA <=> (S)-3-Hydroxytetradecanoyl-CoA. (S)-3-Hydroxytetradecanoyl-CoA <=> trans-Tetradec-2-enoyl-CoA + H2O (R04740, EC 4.2.1.17). Catalysed by enoyl-CoA hydratase: F1D05_07015; 3-hydroxyacyl-CoA dehydrogenase / enoyl-CoA hydratase / 3-hydroxybutyryl-CoA epimerase: F1D05_03505.
Step 7: (S)-3-Hydroxytetradecanoyl-CoA <=> 3-Oxotetradecanoyl-CoA. (S)-3-Hydroxytetradecanoyl-CoA + NAD+ <=> 3-Oxotetradecanoyl-CoA + NADH (R04739, EC 1.1.1.35). Catalysed by 3-hydroxyacyl-CoA dehydrogenase / enoyl-CoA hydratase / 3-hydroxybutyryl-CoA epimerase: F1D05_03505.
Step 8: 3-Oxotetradecanoyl-CoA <=> Lauroyl-CoA + Acetyl-CoA. Lauroyl-CoA + Acetyl-CoA <=> CoA + 3-Oxotetradecanoyl-CoA (R03858, EC 2.3.1.16). Catalysed by acetyl-CoA acyltransferase: F1D05_36930.
Step 9: Lauroyl-CoA => 2-trans-Dodecenoyl-CoA. Lauroyl-CoA + FAD <=> 2-trans-Dodecenoyl-CoA + FADH2 (R03857, EC 1.3.3.6, 1.3.8.7, 1.3.8.8). Catalysed by acyl-CoA oxidase: F1D05_17220; acyl-CoA dehydrogenase: F1D05_20425, F1D05_21150, F1D05_22715, F1D05_38015; long-chain-acyl-CoA dehydrogenase: F1D05_03475.
Step 10: 2-trans-Dodecenoyl-CoA <=> (S)-3-Hydroxydodecanoyl-CoA. (S)-3-Hydroxydodecanoyl-CoA <=> 2-trans-Dodecenoyl-CoA + H2O (R04170, EC 4.2.1.17). Catalysed by enoyl-CoA hydratase: F1D05_07015; 3-hydroxyacyl-CoA dehydrogenase / enoyl-CoA hydratase / 3-hydroxybutyryl-CoA epimerase: F1D05_03505.
Step 11: (S)-3-Hydroxydodecanoyl-CoA <=> 3-Oxododecanoyl-CoA. (S)-3-Hydroxydodecanoyl-CoA + NAD+ <=> 3-Oxododecanoyl-CoA + NADH + H+ (R04741, EC 1.1.1.35). Catalysed by 3-hydroxyacyl-CoA dehydrogenase / enoyl-CoA hydratase / 3-hydroxybutyryl-CoA epimerase: F1D05_03505.
Step 12: 3-Oxododecanoyl-CoA <=> Decanoyl-CoA + Acetyl-CoA. Decanoyl-CoA + Acetyl-CoA <=> CoA + 3-Oxododecanoyl-CoA (R04742, EC 2.3.1.16). Catalysed by acetyl-CoA acyltransferase: F1D05_36930.
Step 13: Decanoyl-CoA => trans-Dec-2-enoyl-CoA. Decanoyl-CoA + FAD <=> trans-Dec-2-enoyl-CoA + FADH2 (R04754, EC 1.3.3.6, 1.3.8.7, 1.3.8.8). Catalysed by acyl-CoA oxidase: F1D05_17220; acyl-CoA dehydrogenase: F1D05_20425, F1D05_21150, F1D05_22715, F1D05_38015; long-chain-acyl-CoA dehydrogenase: F1D05_03475.
Step 14: trans-Dec-2-enoyl-CoA <=> (S)-Hydroxydecanoyl-CoA. (S)-Hydroxydecanoyl-CoA <=> trans-Dec-2-enoyl-CoA + H2O (R04744, EC 4.2.1.17). Catalysed by enoyl-CoA hydratase: F1D05_07015; 3-hydroxyacyl-CoA dehydrogenase / enoyl-CoA hydratase / 3-hydroxybutyryl-CoA epimerase: F1D05_03505.
Step 15: (S)-Hydroxydecanoyl-CoA <=> 3-Oxodecanoyl-CoA. Reaction R04743. No gene is listed for this step.
Step 16: 3-Oxodecanoyl-CoA <=> Octanoyl-CoA + Acetyl-CoA. Octanoyl-CoA + Acetyl-CoA <=> CoA + 3-Oxodecanoyl-CoA (R03778, EC 2.3.1.16). Catalysed by acetyl-CoA acyltransferase: F1D05_36930.
Step 17: Octanoyl-CoA => trans-Oct-2-enoyl-CoA. Octanoyl-CoA + FAD <=> trans-Oct-2-enoyl-CoA + FADH2 (R03777, EC 1.3.3.6, 1.3.8.7, 1.3.8.8). Catalysed by acyl-CoA oxidase: F1D05_17220; acyl-CoA dehydrogenase: F1D05_20425, F1D05_21150, F1D05_22715, F1D05_38015; long-chain-acyl-CoA dehydrogenase: F1D05_03475.
Step 18: trans-Oct-2-enoyl-CoA <=> (S)-3-Hydroxyoctanoyl-CoA. (S)-3-Hydroxyoctanoyl-CoA <=> trans-Oct-2-enoyl-CoA + H2O (R04746, EC 4.2.1.17). Catalysed by enoyl-CoA hydratase: F1D05_07015; 3-hydroxyacyl-CoA dehydrogenase / enoyl-CoA hydratase / 3-hydroxybutyryl-CoA epimerase: F1D05_03505.
Step 19: (S)-3-Hydroxyoctanoyl-CoA <=> 3-Oxooctanoyl-CoA. (S)-3-Hydroxyoctanoyl-CoA + NAD+ <=> 3-Oxooctanoyl-CoA + NADH + H+ (R04745, EC 1.1.1.35). Catalysed by 3-hydroxyacyl-CoA dehydrogenase / enoyl-CoA hydratase / 3-hydroxybutyryl-CoA epimerase: F1D05_03505.
Step 20: 3-Oxooctanoyl-CoA <=> Hexanoyl-CoA + Acetyl-CoA. Hexanoyl-CoA + Acetyl-CoA <=> CoA + 3-Oxooctanoyl-CoA (R04747, EC 2.3.1.16). Catalysed by acetyl-CoA acyltransferase: F1D05_36930.
Step 21: Hexanoyl-CoA => trans-Hex-2-enoyl-CoA. Hexanoyl-CoA + FAD <=> trans-Hex-2-enoyl-CoA + FADH2 (R04751, EC 1.3.3.6, 1.3.8.7, 1.3.8.8). Catalysed by acyl-CoA oxidase: F1D05_17220; acyl-CoA dehydrogenase: F1D05_20425, F1D05_21150, F1D05_22715, F1D05_38015; long-chain-acyl-CoA dehydrogenase: F1D05_03475.
Step 22: trans-Hex-2-enoyl-CoA <=> (S)-Hydroxyhexanoyl-CoA. (S)-Hydroxyhexanoyl-CoA <=> trans-Hex-2-enoyl-CoA + H2O (R04749, EC 4.2.1.17). Catalysed by enoyl-CoA hydratase: F1D05_07015; 3-hydroxyacyl-CoA dehydrogenase / enoyl-CoA hydratase / 3-hydroxybutyryl-CoA epimerase: F1D05_03505.
Step 23: (S)-Hydroxyhexanoyl-CoA <=> 3-Oxohexanoyl-CoA. (S)-Hydroxyhexanoyl-CoA + NAD+ <=> 3-Oxohexanoyl-CoA + NADH + H+ (R04748, EC 1.1.1.35). Catalysed by 3-hydroxyacyl-CoA dehydrogenase / enoyl-CoA hydratase / 3-hydroxybutyryl-CoA epimerase: F1D05_03505.
Step 24: 3-Oxohexanoyl-CoA <=> Butanoyl-CoA + Acetyl-CoA. Acetyl-CoA + Butanoyl-CoA <=> CoA + 3-Oxohexanoyl-CoA (R01177, EC 2.3.1.16, 2.3.1.9). Catalysed by acetyl-CoA C-acetyltransferase: F1D05_03500, F1D05_05125, F1D05_07260, F1D05_30725; acetyl-CoA acyltransferase: F1D05_36930.
Step 25: Butanoyl-CoA => Crotonoyl-CoA. Butanoyl-CoA + FAD <=> FADH2 + Crotonoyl-CoA (R01175, EC 1.3.3.6, 1.3.8.7). Catalysed by acyl-CoA oxidase: F1D05_17220; acyl-CoA dehydrogenase: F1D05_20425, F1D05_21150, F1D05_22715, F1D05_38015.
Step 26: Crotonoyl-CoA <=> (S)-3-Hydroxybutanoyl-CoA. (S)-3-Hydroxybutanoyl-CoA <=> Crotonoyl-CoA + H2O (R03026, EC 4.2.1.17). Catalysed by enoyl-CoA hydratase: F1D05_07015; 3-hydroxyacyl-CoA dehydrogenase / enoyl-CoA hydratase / 3-hydroxybutyryl-CoA epimerase: F1D05_03505.
Step 27: (S)-3-Hydroxybutanoyl-CoA <=> Acetoacetyl-CoA. (S)-3-Hydroxybutanoyl-CoA + NAD+ <=> Acetoacetyl-CoA + NADH + H+ (R01975, EC 1.1.1.35). Catalysed by 3-hydroxyacyl-CoA dehydrogenase / enoyl-CoA hydratase / 3-hydroxybutyryl-CoA epimerase: F1D05_03505.
Step 28: Acetoacetyl-CoA <=> Acetyl-CoA. 2 Acetyl-CoA <=> CoA + Acetoacetyl-CoA (R00238, EC 2.3.1.16, 2.3.1.9). Catalysed by acetyl-CoA C-acetyltransferase: F1D05_03500, F1D05_05125, F1D05_07260, F1D05_30725; acetyl-CoA acyltransferase: F1D05_36930.

Further reactions:
- Hexadecanoic acid <=> Palmitoyl-CoA. ATP + Hexadecanoic acid + CoA <=> AMP + Palmitoyl-CoA + Diphosphate (R01280, EC 6.2.1.3). Catalysed by long-chain-fatty-acid---CoA ligase: F1D05_16615, F1D05_31945, F1D05_34550.
- (S)-3-Hydroxybutanoyl-CoA <=> (R)-3-Hydroxybutanoyl-CoA (R03276, EC 5.1.2.3). Catalysed by 3-hydroxyacyl-CoA dehydrogenase / enoyl-CoA hydratase / 3-hydroxybutyryl-CoA epimerase: F1D05_03505.
- Glutaryl-CoA => Crotonoyl-CoA. Glutaryl-CoA + FAD <=> FADH2 + Crotonoyl-CoA + CO2 (R02487, EC 1.3.8.6). Catalysed by glutaryl-CoA dehydrogenase: F1D05_35490.
- Primary alcohol <=> Aldehyde. Primary alcohol + NAD+ <=> Aldehyde + NADH + H+ (R00623, EC 1.1.1.1). Catalysed by alcohol dehydrogenase, propanol-preferring: F1D05_25990.
- Aldehyde <=> Fatty acid. Aldehyde + NAD+ + H2O <=> Fatty acid + NADH + H+ (R00631, EC 1.2.1.3). Catalysed by aldehyde dehydrogenase (NAD+): F1D05_26730.
- Oxidized rubredoxin => Reduced rubredoxin. 2 Reduced rubredoxin + NAD+ + H+ <=> 2 Oxidized rubredoxin + NADH (R02000, EC 1.18.1.3). Catalysed by 3-phenylpropionate/trans-cinnamate dioxygenase ferredoxin reductase component: F1D05_32470.

Name of this pathway: Fatty acid degradation - Kribbella qitaiheensis
KEGG pathway kqi00071
Class: Metabolism > Lipid metabolism

Modules complete in this genome:
- beta-Oxidation, acyl-CoA synthesis (M00086)
- beta-Oxidation (M00087)
